Riboflavin metabolism in gamma proteobacterium HdN1
Subsystem of Path2Models BMID000000141750, a genome-scale metabolic model of gamma proteobacterium HdN1. It holds 13 reactions and 15 genes.
The model assigns no subsystems; reactions are grouped by the KEGG pathway of their KEGG reaction, so a group may be only a fragment of its pathway. Arrows are two-way because the pipeline did not curate directions.

reaction | equation | compartment | EC | gene rule | PMID
ATP:FMN adenylyltransferase | H(+) + ATP + flavin mononucleotide <=> diphosphate(3-) + FAD | intracellular | 2.7.7.2 | HDN1F_03230 or MetaCyc_GIWA_329_MONOMER | -
GTP 7,8-8,9-dihydrolase (diphosphate-forming) | 3 H2O + GTP <=> 2 H(+) + diphosphate(3-) + formate + 2,5-diamino-4-hydroxy-6-(5-phosphonatoribosylamino)pyrimidine(3-) | intracellular | 3.5.4.25 | HDN1F_25420 or MetaCyc_GIWA_2590_MONOMER | -
2,5-Diamino-6-hydroxy-4-(5-phosphoribosylamino)-pyrimidine 2-aminohydrolase | H(+) + H2O + 2,5-diamino-4-hydroxy-6-(5-phosphonatoribosylamino)pyrimidine(3-) <=> NH4(+) + 5-amino-6-(5-phospho-D-ribosylamino)uracil | intracellular | 3.5.4.26 | HDN1F_25400 or MetaCyc_GIWA_2588_MONOMER | -
5-amino-6-(5-phosphoribitylamino)uracil:NADP+ 1'-oxidoreductase | H(+) + 5-amino-6-(5-phospho-D-ribosylamino)uracil + NADPH <=> 5-amino-6-(5-phospho-D-ribitylamino)uracil + NADP(+) | intracellular | 1.1.1.193 | HDN1F_25400 or MetaCyc_GIWA_2588_MONOMER | -
R07280 | 5-amino-6-(D-ribitylamino)uracil + phosphate <=> 5-amino-6-(5-phospho-D-ribitylamino)uracil + H2O | intracellular | 3.1.3.- | - | -
FMNH2:NADP+ oxidoreductase | 2 H(+) + flavin mononucleotide + NADPH <=> FMNH2 + NADP(+) | intracellular | 1.5.1.-, 1.5.1.29, 1.5.1.38, 1.5.1.39 | MetaCyc_GIWA_3164_MONOMER | -
R09083 | 5,6-dimethylbenzimidazole + H2O + D-erythrose 4-phosphate(2-) <=> FMNH2 + dioxygen | intracellular | 1.14.99.40 | HDN1F_22590 | -
FMNH2:NAD+ oxidoreductase | 2 H(+) + NADH(2-) + flavin mononucleotide <=> FMNH2 + NAD(+) | intracellular | 1.5.1.-, 1.5.1.29, 1.5.1.39, 1.5.1.41, 1.5.1.42 | MetaCyc_GIWA_259_MONOMER or MetaCyc_GIWA_1008_MONOMER or MetaCyc_GIWA_2168_MONOMER | -
D-ribulose 5-phosphate formate-lyase (L-3,4-dihydroxybutan-2-one 4-phosphate-forming) | H(+) + 1-deoxy-L-glycero-tetrulose 4-phosphate + formate <=> D-ribulose 5-phosphate(2-) | intracellular | 4.1.99.12 | HDN1F_25420 or MetaCyc_GIWA_2590_MONOMER | -
ATP:riboflavin 5'-phosphotransferase | H(+) + flavin mononucleotide + ADP <=> riboflavin + ATP | intracellular | 2.7.1.26 | HDN1F_03230 or MetaCyc_GIWA_329_MONOMER | -
6,7-Dimethyl-8-(1-D-ribityl)lumazine:6,7-dimethyl-8-(1-D-ribityl)lumazine 2,3-butanediyltransferase | H(+) + riboflavin + 5-amino-6-(D-ribitylamino)uracil <=> H(+) + 2 6,7-dimethyl-8-(1-D-ribityl)lumazine | intracellular | 2.5.1.9 | HDN1F_25410 or MetaCyc_GIWA_2589_MONOMER or MetaCyc_GIWA_2591_MONOMER | -
5-amino-6-(D-ribitylamino)uracil butanedionetransferase | H(+) + 6,7-dimethyl-8-(1-D-ribityl)lumazine + 2 H2O + phosphate <=> H(+) + 1-deoxy-L-glycero-tetrulose 4-phosphate + 5-amino-6-(D-ribitylamino)uracil | intracellular | 2.5.1.78, 2.5.1.9 | HDN1F_25430 or MetaCyc_GIWA_2591_MONOMER | -
CTP:riboflavin 5'-phosphotransferase | H(+) + CDP + flavin mononucleotide <=> riboflavin + CTP(3-) | intracellular | 2.7.1.161 | HDN1F_03230 | -

Genes: HDN1F_25420, MetaCyc_GIWA_2590_MONOMER, HDN1F_03230, MetaCyc_GIWA_329_MONOMER, HDN1F_25400, MetaCyc_GIWA_2588_MONOMER, HDN1F_25430, MetaCyc_GIWA_2591_MONOMER, HDN1F_25410, MetaCyc_GIWA_2589_MONOMER, HDN1F_22590, MetaCyc_GIWA_3164_MONOMER, MetaCyc_GIWA_259_MONOMER, MetaCyc_GIWA_1008_MONOMER, MetaCyc_GIWA_2168_MONOMER